Photosynthesis > photophosphorylation > chlororespiration > NADH dehydrogenase-like (NDH) complex > lumen subcomplex L > component PnsL2/PQL1
Chenopodium quinoa, MapMan bin assignment (PLAZA 5.0)

Identifier: 1.1.8.1.4.2
Parent bin: Photosynthesis > photophosphorylation > chlororespiration > NADH dehydrogenase-like (NDH) complex > lumen subcomplex L

Genes assigned to this bin (1):
- LOC110712835 (photosynthetic NDH subunit of lumenal location 2, chloroplastic-like)
